Thhalv10025918m.g targets
Eutrema salsugineum, PlantRegMap

Method: promoter motif matches that lie in conserved elements or pass the FunTFBS conservation filter

Targets with a functional binding site (FunTFBS) (162):
Thhalv10000986m.g Thhalv10001003m.g Thhalv10001402m.g Thhalv10001578m.g Thhalv10001624m.g Thhalv10001914m.g Thhalv10002383m.g Thhalv10002385m.g Thhalv10002460m.g Thhalv10002587m.g Thhalv10003526m.g Thhalv10003930m.g Thhalv10004241m.g Thhalv10004278m.g Thhalv10004314m.g Thhalv10004510m.g Thhalv10004635m.g Thhalv10004637m.g Thhalv10004729m.g Thhalv10004786m.g Thhalv10004810m.g Thhalv10004921m.g Thhalv10005770m.g Thhalv10005773m.g Thhalv10005798m.g
Thhalv10005800m.g Thhalv10005829m.g Thhalv10005967m.g Thhalv10006085m.g Thhalv10007003m.g Thhalv10007011m.g Thhalv10007149m.g Thhalv10007328m.g Thhalv10007356m.g Thhalv10007474m.g Thhalv10007634m.g Thhalv10007796m.g Thhalv10007850m.g Thhalv10007946m.g Thhalv10007967m.g Thhalv10008123m.g Thhalv10008125m.g Thhalv10008208m.g Thhalv10008228m.g Thhalv10008985m.g Thhalv10009638m.g Thhalv10009681m.g Thhalv10009696m.g Thhalv10009787m.g Thhalv10010506m.g
Thhalv10010919m.g Thhalv10011000m.g Thhalv10011167m.g Thhalv10011279m.g Thhalv10011801m.g Thhalv10011840m.g Thhalv10011883m.g Thhalv10012480m.g Thhalv10012481m.g Thhalv10012841m.g Thhalv10012854m.g Thhalv10012895m.g Thhalv10013267m.g Thhalv10013369m.g Thhalv10013496m.g Thhalv10013566m.g Thhalv10013709m.g Thhalv10013745m.g Thhalv10013774m.g Thhalv10013878m.g Thhalv10013996m.g Thhalv10014186m.g Thhalv10014240m.g Thhalv10014353m.g Thhalv10014539m.g
Thhalv10014541m.g Thhalv10014602m.g Thhalv10015060m.g Thhalv10015075m.g Thhalv10015159m.g Thhalv10015465m.g Thhalv10015740m.g Thhalv10015744m.g Thhalv10016002m.g Thhalv10016123m.g Thhalv10016228m.g Thhalv10016287m.g Thhalv10016387m.g Thhalv10016403m.g Thhalv10016417m.g Thhalv10016685m.g Thhalv10016863m.g Thhalv10017150m.g Thhalv10017199m.g Thhalv10017294m.g Thhalv10017921m.g Thhalv10018000m.g Thhalv10018091m.g Thhalv10018209m.g Thhalv10018656m.g
Thhalv10018742m.g Thhalv10018813m.g Thhalv10018835m.g Thhalv10018941m.g Thhalv10019838m.g Thhalv10020092m.g Thhalv10020137m.g Thhalv10020164m.g Thhalv10020306m.g Thhalv10020350m.g Thhalv10020430m.g Thhalv10020466m.g Thhalv10020734m.g Thhalv10020891m.g Thhalv10020957m.g Thhalv10021029m.g Thhalv10021052m.g Thhalv10021287m.g Thhalv10021402m.g Thhalv10021410m.g Thhalv10021475m.g Thhalv10021630m.g Thhalv10021788m.g Thhalv10021938m.g Thhalv10021990m.g
Thhalv10022028m.g Thhalv10022190m.g Thhalv10022200m.g Thhalv10022332m.g Thhalv10022385m.g Thhalv10022397m.g Thhalv10022813m.g Thhalv10022852m.g Thhalv10022862m.g Thhalv10023333m.g Thhalv10023481m.g Thhalv10023558m.g Thhalv10024221m.g Thhalv10024225m.g Thhalv10024286m.g Thhalv10024697m.g Thhalv10025098m.g Thhalv10025630m.g Thhalv10025634m.g Thhalv10025775m.g Thhalv10026227m.g Thhalv10026320m.g Thhalv10026514m.g Thhalv10026567m.g Thhalv10026916m.g
Thhalv10027037m.g Thhalv10027332m.g Thhalv10027383m.g Thhalv10028400m.g Thhalv10028423m.g Thhalv10028560m.g Thhalv10028623m.g Thhalv10028698m.g Thhalv10028803m.g Thhalv10028810m.g Thhalv10028825m.g Thhalv10029019m.g

Targets with a motif in a conserved element (292):
Thhalv10000004m.g Thhalv10000032m.g Thhalv10000043m.g Thhalv10000118m.g Thhalv10000134m.g Thhalv10000223m.g Thhalv10000332m.g Thhalv10000961m.g Thhalv10001019m.g Thhalv10001177m.g Thhalv10001248m.g Thhalv10001426m.g Thhalv10001498m.g Thhalv10001946m.g Thhalv10002111m.g Thhalv10002507m.g Thhalv10002543m.g Thhalv10002565m.g Thhalv10002572m.g Thhalv10002777m.g Thhalv10003581m.g Thhalv10003590m.g Thhalv10003628m.g Thhalv10003657m.g Thhalv10003661m.g
Thhalv10003752m.g Thhalv10004123m.g Thhalv10004141m.g Thhalv10004442m.g Thhalv10004568m.g Thhalv10004743m.g Thhalv10004869m.g Thhalv10004930m.g Thhalv10004991m.g Thhalv10005027m.g Thhalv10005051m.g Thhalv10005083m.g Thhalv10005230m.g Thhalv10005235m.g Thhalv10005291m.g Thhalv10005412m.g Thhalv10005484m.g Thhalv10005495m.g Thhalv10005710m.g Thhalv10005862m.g Thhalv10005878m.g Thhalv10005906m.g Thhalv10006081m.g Thhalv10006088m.g Thhalv10006125m.g
Thhalv10006166m.g Thhalv10006169m.g Thhalv10006190m.g Thhalv10006191m.g Thhalv10006192m.g Thhalv10006194m.g Thhalv10006212m.g Thhalv10006472m.g Thhalv10006631m.g Thhalv10006862m.g Thhalv10006955m.g Thhalv10007169m.g Thhalv10007178m.g Thhalv10007242m.g Thhalv10007458m.g Thhalv10007582m.g Thhalv10007661m.g Thhalv10007675m.g Thhalv10007678m.g Thhalv10007822m.g Thhalv10007875m.g Thhalv10007982m.g Thhalv10008099m.g Thhalv10008122m.g Thhalv10008133m.g
Thhalv10008278m.g Thhalv10008349m.g Thhalv10008371m.g Thhalv10008422m.g Thhalv10008430m.g Thhalv10008458m.g Thhalv10008493m.g Thhalv10008684m.g Thhalv10008724m.g Thhalv10008758m.g Thhalv10008761m.g Thhalv10009065m.g Thhalv10009150m.g Thhalv10009284m.g Thhalv10009308m.g Thhalv10009659m.g Thhalv10009826m.g Thhalv10009861m.g Thhalv10010032m.g Thhalv10010121m.g Thhalv10010203m.g Thhalv10010245m.g Thhalv10010333m.g Thhalv10010340m.g Thhalv10010408m.g
Thhalv10010417m.g Thhalv10010472m.g Thhalv10010630m.g Thhalv10010678m.g Thhalv10010762m.g Thhalv10010773m.g Thhalv10010807m.g Thhalv10010821m.g Thhalv10010856m.g Thhalv10010885m.g Thhalv10010910m.g Thhalv10010945m.g Thhalv10011171m.g Thhalv10011466m.g Thhalv10011515m.g Thhalv10011583m.g Thhalv10011676m.g Thhalv10011820m.g Thhalv10011831m.g Thhalv10012041m.g Thhalv10012294m.g Thhalv10012306m.g Thhalv10012463m.g Thhalv10012644m.g Thhalv10012903m.g
Thhalv10012936m.g Thhalv10013021m.g Thhalv10013153m.g Thhalv10013215m.g Thhalv10013341m.g Thhalv10013407m.g Thhalv10013463m.g Thhalv10013465m.g Thhalv10013505m.g Thhalv10014130m.g Thhalv10014276m.g Thhalv10014361m.g Thhalv10014372m.g Thhalv10014410m.g Thhalv10014431m.g Thhalv10014436m.g Thhalv10014546m.g Thhalv10014558m.g Thhalv10014568m.g Thhalv10014621m.g Thhalv10014713m.g Thhalv10014775m.g Thhalv10014817m.g Thhalv10014927m.g Thhalv10014989m.g
Thhalv10015023m.g Thhalv10015136m.g Thhalv10015166m.g Thhalv10015228m.g Thhalv10015250m.g Thhalv10015302m.g Thhalv10015364m.g Thhalv10015459m.g Thhalv10015611m.g Thhalv10015681m.g Thhalv10015875m.g Thhalv10016164m.g Thhalv10016268m.g Thhalv10016318m.g Thhalv10016341m.g Thhalv10016594m.g Thhalv10016617m.g Thhalv10016643m.g Thhalv10016645m.g Thhalv10016651m.g Thhalv10016687m.g Thhalv10016757m.g Thhalv10016894m.g Thhalv10016998m.g Thhalv10017113m.g
Thhalv10017151m.g Thhalv10017236m.g Thhalv10017410m.g Thhalv10017572m.g Thhalv10017965m.g Thhalv10018146m.g Thhalv10018151m.g Thhalv10018184m.g Thhalv10018233m.g Thhalv10018318m.g Thhalv10018352m.g Thhalv10018403m.g Thhalv10018450m.g Thhalv10018516m.g Thhalv10018523m.g Thhalv10018625m.g Thhalv10018672m.g Thhalv10018809m.g Thhalv10018839m.g Thhalv10018840m.g Thhalv10018867m.g Thhalv10018889m.g Thhalv10019004m.g Thhalv10019012m.g Thhalv10019020m.g
Thhalv10019064m.g Thhalv10019148m.g Thhalv10019227m.g Thhalv10019263m.g Thhalv10019352m.g Thhalv10019417m.g Thhalv10019420m.g Thhalv10019441m.g Thhalv10019600m.g Thhalv10019634m.g Thhalv10019774m.g Thhalv10019915m.g Thhalv10019944m.g Thhalv10019953m.g Thhalv10020079m.g Thhalv10020153m.g Thhalv10020160m.g Thhalv10020273m.g Thhalv10020645m.g Thhalv10020648m.g Thhalv10020718m.g Thhalv10020939m.g Thhalv10020993m.g Thhalv10021014m.g Thhalv10021063m.g
Thhalv10021092m.g Thhalv10021199m.g Thhalv10021213m.g Thhalv10021428m.g Thhalv10021456m.g Thhalv10021545m.g Thhalv10021580m.g Thhalv10021688m.g Thhalv10021729m.g Thhalv10022195m.g Thhalv10022641m.g Thhalv10023545m.g Thhalv10023564m.g Thhalv10023583m.g Thhalv10023593m.g Thhalv10023668m.g Thhalv10023687m.g Thhalv10023967m.g Thhalv10024186m.g Thhalv10024206m.g Thhalv10024346m.g Thhalv10024414m.g Thhalv10024521m.g Thhalv10024608m.g Thhalv10024702m.g
Thhalv10024714m.g Thhalv10024874m.g Thhalv10024933m.g Thhalv10025178m.g Thhalv10025200m.g Thhalv10025230m.g Thhalv10025336m.g Thhalv10025438m.g Thhalv10025554m.g Thhalv10025556m.g Thhalv10025559m.g Thhalv10025715m.g Thhalv10025733m.g Thhalv10025761m.g Thhalv10025944m.g Thhalv10026034m.g Thhalv10026152m.g Thhalv10026202m.g Thhalv10026347m.g Thhalv10026380m.g Thhalv10026393m.g Thhalv10026475m.g Thhalv10026482m.g Thhalv10026675m.g Thhalv10026834m.g
Thhalv10027342m.g Thhalv10027401m.g Thhalv10027524m.g Thhalv10027618m.g Thhalv10027747m.g Thhalv10028249m.g Thhalv10028434m.g Thhalv10028532m.g Thhalv10028714m.g Thhalv10028730m.g Thhalv10028761m.g Thhalv10028789m.g Thhalv10028875m.g Thhalv10029025m.g Thhalv10029065m.g Thhalv10029186m.g Thhalv10029473m.g
